Phosphatidylcholine biosynthesis in Chiloscyllium punctatum

Class: Phospholipid metabolism. Proteins placed by automatic annotation (unreviewed entries).

Sub-pathway: phosphatidylcholine from phosphocholine
Step 1 of 2: choline-phosphate cytidylyltransferase (EC 2.7.7.15). Genes: chiPu_0019978 (A0A401RTR2), chiPu_0011274 (A0A401SQY8)
  phosphocholine + CTP + H(+) = CDP-choline + diphosphate [RHEA:18997]

Not placed at a step:
Other members. Genes: chiPu_0031820 (A0A401TY36)
